DNA replication in Salibacter halophilus

Class: Genetic information processing. Proteins placed by automatic annotation (unreviewed entries).

Member: ribonucleoside-diphosphate reductase (EC 1.17.4.1). Genes: F3059_01080 (A0A6N6MC32)
  a 2'-deoxyribonucleoside 5'-diphosphate + [thioredoxin]-disulfide + H2O = a ribonucleoside 5'-diphosphate + [thioredoxin]-dithiol [RHEA:23252]
Other members. Genes: F3059_01085 (A0A6N6M863)
